Organism: Pseudotabrizicola algicola. Proteins placed by automatic annotation (unreviewed entries).

Sub-pathway: UDP from UMP (UMPK route)
Step 1 of 1: UMP kinase (EC 2.7.4.22). Genes: pyrH (G3572_02760, A0A6B3RGM1)
  UMP + ATP = UDP + ADP [RHEA:24400]

Sub-pathway: CTP from UDP
Step 2 of 2: CTP synthase (glutamine hydrolyzing) (EC 6.3.4.2). Genes: pyrG (G3572_06435, A0A6B3RIG9)
  UTP + L-glutamine + ATP + H2O = CTP + L-glutamate + ADP + phosphate + 2 H(+) [RHEA:26426]
  UTP + NH4(+) + ATP = CTP + ADP + phosphate + 2 H(+) [RHEA:16597]
  L-glutamine + H2O = L-glutamate + NH4(+) [RHEA:15889]

Pathway: CTP biosynthesis via de novo pathway (pyrimidine metabolism) in Pseudotabrizicola algicola.
